# Carbohydrate metabolism > fermentation > acetic acid biosynthesis

Organism: Vanilla planifolia
Source: MapMan bin assignment (PLAZA 5.0)

Carbohydrate metabolism > fermentation > acetic acid biosynthesis > pyruvate decarboxylase (PDC) (3):
HPP92_003700, HPP92_012019, HPP92_019012

Carbohydrate metabolism > fermentation > acetic acid biosynthesis > alcohol dehydrogenase (ADH) (3):
- HPP92_001111
- HPP92_007061
- HPP92_024406

Carbohydrate metabolism > fermentation > acetic acid biosynthesis > aldehyde dehydrogenase (ALDH2B) (2):
HPP92_015307, HPP92_019888

Identifier: 3.11.1
Parent bin: Carbohydrate metabolism > fermentation
Child terms with annotated genes: Carbohydrate metabolism > fermentation > acetic acid biosynthesis > pyruvate decarboxylase (PDC) (3); Carbohydrate metabolism > fermentation > acetic acid biosynthesis > alcohol dehydrogenase (ADH) (3); Carbohydrate metabolism > fermentation > acetic acid biosynthesis > aldehyde dehydrogenase (ALDH2B) (2)
